A KEGG organism pathway
Organism: Chamaea fasciata (wrentit) (Eukaryotes > Animals > Birds > Passeriformes)
Genes are placed on KEGG's reference pathway by orthology. The organism may not use every step.
Only part of this genome's gene assignments is listed here.

[Interactions and regulation (reference wiring, genes placed by orthology)]
- Leukotriene B4/8(S)-HETE activates PPARA by phosphorylation.
- 9-cis-Retinoic acid activates RXRA/RXRG by phosphorylation.
- The complex of PPARA + RXRA/RXRG induces expression of HMGCS1/HMGCS2, APOA1, APOC3, PLTP, SCD5/SCD, 136292060 [FADS2], CYP7A1, CYP8B1, NR1H3, DBI, SLC27A4, LPL, ACSL1 group (ACSL1, ACSL5, ACSL3, ACSL6, ACSL4, ACSBG1), EHHADH, ACAA1, SCP2, ACOX3/ACOX1/ACOX2, CPT1A/CPT1B, CPT2 and ACADM/136304207 [ACADM].
- The complex of PPARD + RXRA/RXRG induces expression of CPT1A/CPT1B, ACADL, LPL, ACOX3/ACOX1/ACOX2, ILK, PDPK1 and UBB/UBC.
- 9(S)-HODE/13(S)-HODE activates PPARG by phosphorylation.
- The complex of PPARG + RXRA/RXRG induces expression of SCD5/SCD, NR1H3, CYP27A1, SLC27A4, CD36, LPL, ACSL1 group, CPT1A/CPT1B, ADIPOQ, 136285910 [MMP1], PCK1, 136288794 [AQP7] and GK.

[Genes]
- ACOX3 (136290863): acyl-CoA oxidase [K00232; EC 1.3.3.6]
- ACOX1 (136299328): acyl-CoA oxidase [K00232; EC 1.3.3.6]
- ACADM (136294861): acyl-CoA dehydrogenase [K00249; EC 1.3.8.7]
- 136304207: acyl-CoA dehydrogenase [K00249; EC 1.3.8.7]
- ACADL (136293108): long-chain-acyl-CoA dehydrogenase [K00255; EC 1.3.8.8]
- CYP27A1 (136293404): cholestanetriol 26-monooxygenase [K00488; EC 1.14.15.15]
- CYP7A1 (136301934): cholesterol 7alpha-monooxygenase [K00489; EC 1.14.14.23]
- SCD5 (136291473): stearoyl-CoA desaturase (Delta-9 desaturase) [K00507; EC 1.14.19.1]
- SCD (136294014): stearoyl-CoA desaturase (Delta-9 desaturase) [K00507; EC 1.14.19.1]
- GK (136285602): glycerol kinase [K00864; EC 2.7.1.30]
- LPL (136288446): lipoprotein lipase [K01059; EC 3.1.1.34]
- 136285910: matrix metalloproteinase-1 (interstitial collagenase) [K01388; EC 3.4.24.7]
- PCK1 (136298245): phosphoenolpyruvate carboxykinase (GTP) [K01596; EC 4.1.1.32]
- HMGCS1 (136288217): hydroxymethylglutaryl-CoA synthase [K01641; EC 2.3.3.10]
- HMGCS2 (136294368): hydroxymethylglutaryl-CoA synthase [K01641; EC 2.3.3.10]
- ACSL1 (136291138): long-chain-fatty-acid---CoA ligase [K01897; EC 6.2.1.3]
- ACSL5 (136293845): long-chain-fatty-acid---CoA ligase [K01897; EC 6.2.1.3]
- ACSL3 (136294998): long-chain-fatty-acid---CoA ligase [K01897; EC 6.2.1.3]
- ACSL6 (136297575): long-chain-fatty-acid---CoA ligase [K01897; EC 6.2.1.3]
- ACSL4 (136300153): long-chain-fatty-acid---CoA ligase [K01897; EC 6.2.1.3]
- PPARD (136301109): peroxisome proliferator-activated receptor delta [K04504]
- CD36 (136289229): CD36 antigen [K06259]
- ILK (136285739): integrin-linked kinase [K06272; EC 2.7.11.1]
- PDPK1 (136297664): 3-phosphoinositide dependent protein kinase-1 [K06276; EC 2.7.11.1]
- PPARA (136289973): peroxisome proliferator-activated receptor alpha [K07294]
- ADIPOQ (136295436): adiponectin [K07296]
- CYP8B1 (136297327): sterol 12-alpha-hydroxylase [K07431; EC 1.14.14.139]
- ACAA1 (136299696): acetyl-CoA acyltransferase 1 [K07513; EC 2.3.1.16]
- EHHADH (136295524): enoyl-CoA hydratase / 3-hydroxyacyl-CoA dehydrogenase / 3,2-trans-enoyl-CoA isomerase [K07514; EC 4.2.1.17, 1.1.1.35, 5.3.3.8]
- RXRA (136299419): retinoid X receptor alpha [K08524]
- RXRG (136294899): retinoid X receptor gamma [K08526]
- PPARG (136296451): peroxisome proliferator-activated receptor gamma [K08530]
- NR1H3 (136292363): liver X receptor alpha [K08536]
- SLC27A4 (136299595): solute carrier family 27 (fatty acid transporter), member 1/4 [K08745; EC 6.2.1.-]
- SLC27A5 (136305024): solute carrier family 27 (fatty acid transporter), member 2 [K08746; EC 6.2.1.-, 6.2.1.3]
- FABP2 (136290765): fatty acid-binding protein 2, intestinal [K08751]
- 136287163: fatty acid-binding protein 5, epidermal [K08754]
- FABP7 (136287016): fatty acid-binding protein, brain [K08756]
- APOA1 (136300832): apolipoprotein A-I [K08757]
- APOC3 (136300803): apolipoprotein C-III [K08759]
- PLTP (136298258): phospholipid transfer protein [K08761]
- DBI (136293007): diazepam-binding inhibitor (GABA receptor modulator, acyl-CoA-binding protein) [K08762]
- SCP2 (136294766): sterol carrier protein 2 [K08764; EC 2.3.1.176]
- CPT1A (136292303): carnitine O-palmitoyltransferase 1, liver isoform [K08765; EC 2.3.1.21]
- CPT2 (136294768): carnitine O-palmitoyltransferase 2 [K08766; EC 2.3.1.21]
- UBB (136298825): ubiquitin B/C [K08770]
- UBC (136299756): ubiquitin B/C [K08770]
- 136288794: aquaporin-7 [K08771]
- ACOX2 (136296233): 3alpha,7alpha,12alpha-trihydroxy-5beta-cholestanoyl-CoA 24-hydroxylase [K10214; EC 1.17.99.3]
- 136292060: acyl-CoA 6-desaturase (Delta-6 desaturase) [K10226; EC 1.14.19.3]
- ACSBG1 (136296630): long-chain-fatty-acid---CoA ligase [K15013; EC 6.2.1.3]
- CPT1B (136289116): carnitine O-palmitoyltransferase 1, muscle isoform [K19523; EC 2.3.1.21]

Name of this pathway: PPAR signaling pathway - Chamaea fasciata (wrentit)
KEGG pathway cfai03320
Class: Organismal Systems > Endocrine system
